(S)-3-hydroxy-3-methylglutaryl-CoA degradation in Pteropus alecto

Class: Metabolic intermediate metabolism. Proteins placed by automatic annotation (unreviewed entries).

Sub-pathway: acetoacetate from (S)-3-hydroxy-3-methylglutaryl-CoA
Step 1 of 1: hydroxymethylglutaryl-CoA lyase (EC 4.1.3.4). Genes: PAL_GLEAN10025303 (L5JN58), PAL_GLEAN10015155 (L5JV09)
  (3S)-3-hydroxy-3-methylglutaryl-CoA = acetoacetate + acetyl-CoA [RHEA:24404]
